Organism: Populus trichocarpa
Source: PlantGSEA

Genes (4):
- Potri.002G035700
- Potri.005G227300
- Potri.008G168600
- Potri.010G069900

Set: KEGG_LARGE_SUBUNIT_RIBOSOMAL_PROTEIN_L14E
large subunit ribosomal protein L14e
